L-threonine biosynthesis in Bizionia paragorgiae

Class: Amino-acid biosynthesis. Proteins placed by automatic annotation (unreviewed entries).

Sub-pathway: L-threonine from L-aspartate
Step 1 of 5: aspartate kinase (EC 2.7.2.4). Genes: SAMN04487990_10743 (A0A1H3YRV6)
  L-aspartate + ATP = 4-phospho-L-aspartate + ADP [RHEA:23776]
Step 1 of 5: aspartate kinase (EC 2.7.2.4); homoserine dehydrogenase (EC 1.1.1.3). Genes: SAMN04487990_12137 (A0A1H4CRX4)
  L-aspartate + ATP = 4-phospho-L-aspartate + ADP [RHEA:23776]
  L-homoserine + NAD(+) = L-aspartate 4-semialdehyde + NADH + H(+) [RHEA:15757]
  L-homoserine + NADP(+) = L-aspartate 4-semialdehyde + NADPH + H(+) [RHEA:15761]
Step 2 of 5: aspartate-semialdehyde dehydrogenase (EC 1.2.1.11). Genes: asd (SAMN04487990_11954, A0A1H4CEE0)
  L-aspartate 4-semialdehyde + phosphate + NADP(+) = 4-phospho-L-aspartate + NADPH + H(+) [RHEA:24284]
Step 4 of 5: homoserine kinase (EC 2.7.1.39). Genes: thrB (SAMN04487990_12136, A0A1H4CRZ6)
  L-homoserine + ATP = O-phospho-L-homoserine + ADP + H(+) [RHEA:13985]
Step 5 of 5: threonine synthase (EC 4.2.3.1). Genes: SAMN04487990_12135 (A0A1H4CSM2)
  O-phospho-L-homoserine + H2O = L-threonine + phosphate [RHEA:10840]
